# Protein modification > lipidation > Cys-linked prenylation > farnesyl-L-cysteine lyase (FLCY)

Organism: Gossypium hirsutum
Source: MapMan bin assignment (PLAZA 5.0)

Genes assigned to this bin (3):
- Gohir.A12G085400
- Gohir.D12G083400
- Gohir.D12G083401

Identifier: 18.3.2.2
Parent bin: Protein modification > lipidation > Cys-linked prenylation
